# Photosynthesis > calvin cycle > phosphoribulokinase

Organism: Allium sativum
Source: MapMan bin assignment (PLAZA 5.0)

Genes assigned to this bin (1):
- Asa1G02858

Identifier: 1.2.11
Parent bin: Photosynthesis > calvin cycle
